Organism: Homo sapiens

Predicted complexes listed under this subunit:
BPIFB3, [this subunit] [hu.MAP2]

Subunit: BPIFA1